Nutrient uptake > phosphorus assimilation > phosphate homeostasis
Marchantia polymorpha, MapMan bin assignment (MapMan store resource 538)

Identifier: 25.3.3
Parent bin: Nutrient uptake > phosphorus assimilation
Child terms with annotated genes: Nutrient uptake > phosphorus assimilation > phosphate homeostasis > E2 ubiquitin-conjugating protein (PHO2) (2); Nutrient uptake > phosphorus assimilation > phosphate homeostasis > E3 ubiquitin ligase (NLA) (1)

Nutrient uptake > phosphorus assimilation > phosphate homeostasis > E2 ubiquitin-conjugating protein (PHO2) (2):
mapoly0156s0009 mapoly0156s0010

Nutrient uptake > phosphorus assimilation > phosphate homeostasis > E3 ubiquitin ligase (NLA) (1):
mapoly0044s0127
